C5-Branched dibasic acid metabolism in Aspergillus clavatus (strain ATCC 1007 / CBS 513.65 / DSM 816 / NCTC 3887 / NRRL 1)
Subsystem of Path2Models BMID000000141456, a genome-scale metabolic model of Aspergillus clavatus (strain ATCC 1007 / CBS 513.65 / DSM 816 / NCTC 3887 / NRRL 1). It holds 2 reactions and 5 genes.
The model assigns no subsystems; reactions are grouped by the KEGG pathway of their KEGG reaction, so a group may be only a fragment of its pathway. Arrows are two-way because the pipeline did not curate directions.

1. pyruvate:pyruvate acetaldehydetransferase (decarboxylating) (MNXR392_i), EC 2.2.1.6, 4.1.3.18
   H(+) + 2 pyruvate ⇌ CO(2) + 2-acetyllactate  (intracellular)
   Genes: ACLA_038210 or ACLA_046530 or ACLA_098730

2. (2R,3S)-3-methylmalate:NAD+ oxidoreductase (MNXR14719_i), EC 1.1.1.85, 1.1.1.n5
   NADH(2-) + CO(2) + 2-oxobutanoate ⇌ D-erythro-3-methylmalate(2-) + NAD(+)  (intracellular)
   Genes: leu2A [ACLA_019590] or ACLA_086890